Solute transport > channels > anion channel (QUAC/ALMT)
Fragaria vesca, MapMan bin assignment (PLAZA 5.0)

Identifier: 24.3.11
Parent bin: Solute transport > channels

Genes assigned to this bin (17):
FvH4_2g23710 FvH4_3g26440 FvH4_3g26490 FvH4_3g26520 FvH4_3g26530 FvH4_4g16071 FvH4_4g27680 FvH4_4g27691 FvH4_4g27693 FvH4_5g03620 FvH4_5g11291 FvH4_5g12020 FvH4_5g12330 FvH4_5g21690 FvH4_6g20330 FvH4_6g51850 FvH4_6g51860
